Organism: Solanum tuberosum
Source: MapMan bin assignment (PLAZA 5.0)

Phosphatidate (28):
LOC102588112, LOC102598078, PGSC0003DMG400015138, PGSC0003DMG402016888, LOC102588361, LOC102603370, PGSC0003DMG401025167, PGSC0003DMG401018380, LOC102595194, PGSC0003DMG400019023, LOC102600229, LOC102588829, LOC102593283, PGSC0003DMG402018380, LOC102584519, PGSC0003DMG400018636, LOC102597999, PGSC0003DMG400001404, LOC102579191, LOC102603688, PGSC0003DMG400006342, PGSC0003DMG400007293, LOC102598468, LOC102598322, LOC102579026,
LOC102587238, PGSC0003DMG400040955, LOC102598882

Diacylglycerol (9):
LOC102590836, LOC102591197, PGSC0003DMG400009741, LOC102581130, PGSC0003DMG400031435, LOC102592199, LOC102578675, LOC102589941, PGSC0003DMG400015511

Triacylglycerol (9):
PGSC0003DMG400032789, LOC102596770, LOC102606040, LOC102592250, LOC102597924, PGSC0003DMG400032788, PGSC0003DMG400007127, LOC102586946, LOC102582278

Phosphatidylethanolamine (13):
- LOC102579180 (serine decarboxylase-like)
- LOC102579678 (uncharacterized LOC102579678)
- LOC102590819 (ethanolamine-phosphate cytidylyltransferase-like)
- LOC102590874 (lysophospholipid acyltransferase LPEAT1)
- LOC102594626 (ethanolamine-phosphate cytidylyltransferase-like)
- LOC102600930 (uncharacterized protein At4g33100)
- LOC102606186 (protein slowmo homolog)
- LOC107057651 (protein slowmo homolog 1-like)
- PGSC0003DMG400007515
- PGSC0003DMG400042537
- PGSC0003DMG402009603
- PGSC0003DMG402011882
- PGSC0003DMG403022702

Phosphatidylcholine (18):
LOC102582451, LOC102584868, LOC102585181, LOC102585517, LOC102586748, LOC102587578, LOC102596533, LOC102597155, LOC102602130, LOC102605049, LOC102605097, LOC102606352, PGSC0003DMG400001015, PGSC0003DMG400004256, PGSC0003DMG400007515, PGSC0003DMG400028490, PGSC0003DMG400042168, PGSC0003DMG400042537

Phosphatidylserine (1):
LOC102596511

Phosphatidylglycerol (11):
LOC102579477, LOC102580527, LOC102581560, LOC102589563, LOC102592846, LOC102595000, LOC102598279, LOC102603222, PGSC0003DMG400006111, PGSC0003DMG400022205, PGSC0003DMG400026014

Cardiolipin (1):
LOC102596784

MapMan bin: Lipid metabolism > glycerolipid biosynthesis
Identifier: 5.2
Parent bin: Lipid metabolism
Child terms with annotated genes: Lipid metabolism > glycerolipid biosynthesis > phosphatidate (28); Lipid metabolism > glycerolipid biosynthesis > diacylglycerol (9); Lipid metabolism > glycerolipid biosynthesis > triacylglycerol (9); Lipid metabolism > glycerolipid biosynthesis > phosphatidylethanolamine (13); Lipid metabolism > glycerolipid biosynthesis > phosphatidylcholine (18); Lipid metabolism > glycerolipid biosynthesis > phosphatidylserine (1); Lipid metabolism > glycerolipid biosynthesis > phosphatidylglycerol (11); Lipid metabolism > glycerolipid biosynthesis > cardiolipin (1)
